A KEGG organism pathway
Organism: Polaribacter reichenbachii (Prokaryotes > Bacteria > Bacteroidota > Polaribacter)
Projected from a reference pathway through KEGG orthologs, so not all of it need apply to this organism.
Only part of this genome's gene assignments is listed here.

Interactions and regulation (reference wiring, genes placed by orthology)
Key: -> activation, -| inhibition, => induced expression, =| repressed expression, --- binding, -+- dissociation, ..> indirect effect, -/- lost interaction, ... state change.
BW723_16360 [iscS] -> BW723_13100 [TST]
BW723_16360 [iscS] -> BW723_15450 [moeZR]

Genes
BW723_11975: tRNA 2-thiouridine(34) synthase MnmA [K00566; EC 2.8.1.13]
BW723_13100: sulfurtransferase [K01011; EC 2.8.1.1, 2.8.1.2]
BW723_15490: thiamine biosynthesis protein ThiS [K03154]
BW723_09120: molybdenum cofactor biosynthesis protein MoaE [K03635; EC 2.8.1.12]
BW723_06750: molybdenum cofactor biosynthesis protein C [K03637; EC 4.6.1.17]
BW723_06735: cyclic pyranopterin phosphate synthase MoaA [K03639; EC 4.1.99.22]
BW723_16360: cysteine desulfurase [K04487; EC 2.8.1.7]
BW723_15450: dinucleotide-utilizing protein [K21147; EC 2.7.7.80, 2.7.7.-, 2.8.1.11, 2.8.1.-]

The pathway described above: Sulfur relay system - Polaribacter reichenbachii
KEGG pathway prn04122
Class: Genetic Information Processing > Folding, sorting and degradation

Ubiquitin and ubiquitin-like proteins (Ubls) are signalling messengers that control many cellular functions, such as cell proliferation, apoptosis, and DNA repair. It is suggested that Ub-protein modification evolved from prokaryotic sulfurtransfer systems. Molybdenum cofactor (Moco) and thiamin are sulfur-containing cofactors whose biosynthesis includes a key sulfur transfer step that uses unique sulfur carrier proteins, MoaD and ThiS. Ubiquitin, MoaD, and ThiS are all structurally related proteins whose C-termini are activated through adenylation by homologous E1-like enzymes. s2T biosynthesis may share similar chemistry with Moco and thiamin synthesis. In Saccharomyces cerevisiae, Urm1 and Uba4 function as part of a ubl protein conjugation system, though they have sequence homology to bacterial sulfur-transfer enzymes and the ability to function in sulfur transfer.
